EMBL GEMs Mycobacterium peregrinum CSUR P2098: Carbohydrates and related molecules
Organism: Mycobacterium peregrinum CSUR P2098
10 reactions and 5 genes.
The model file names no subsystems; reactions are grouped by the subsystem or pathway that their identifiers have in BiGG, VMH, KEGG or MetaCyc, so a group may be only a fragment of its pathway.

reaction | equation | compartment | EC | gene rule | PMID
Aldehyde dehydrogenase  propanal  NAD | H2O + NAD+ + Propanal → 2 H+ + NADH + Propionate (n-C3:0) | cytosol | - | WP_055117015.1 | -
Aldehyde dehydrogenase  aminoacetaldehyde  NAD | H2O + NAD+ + Aminoacetaldehyde → Glycine + H+ + NADH | cytosol | - | WP_055117015.1 | -
Aldehyde dehydrogenase  hexanal  NAD | H2O + NAD+ + Hexanal → 2 H+ + Hexanoate (n-C6:0) + NADH | cytosol | 1.2.1.3, 1.2.1.36, 1.2.1.48 | WP_055117015.1 | -
Arabinose reductase | L-Arabinose + H+ + NADPH ⇌ NADP+ + L Arabinitol | cytosol | 1.1.1.2, 1.1.1.21 | WP_055112789.1 | -
FORAMD | H2O + Formamide → Formate + Ammonium | cytosol | 3.5.1.49 | WP_055109744.1 or WP_082449260.1 | -
Glyoxalate carboligase | 2 Glyoxylate + H+ → CO2 + 2 Hydroxy 3 oxopropanoate | cytosol | 4.1.1.47 | WP_055115713.1 | -
2 hydroxy 3 oxopropionate reductase  NAD | (R)-Glycerate + NAD+ ⇌ H+ + NADH + 2 Hydroxy 3 oxopropanoate | cytosol | 1.1.1, 1.1.1.60 | - | -
Inositol catabolic reactions  lumped | ATP + 2-Inosose → ADP + Dihydroxyacetone phosphate + 2 H+ + Malonate semialdehyde | cytosol | - | - | -
Methyl cis aconitase | 2-Methylcitrate ⇌ Methylisocitrate | cytosol | - | - | -
B phosphoglucomutase | Beta D glucose 6 phosphate ⇌ Beta D Glucose 1 phosphate | cytosol | 5.4.2.6 | - | -